23S rRNA modification in Glaciecola 4H-3-7YE-5 4H-3-7YE-5

Genome GCA_000212335.1 (Gammaproteobacteria); 10 of 12 orthologous groups present.

- RlmE, 23S rRNA U2552 (ribose-2'-O)-methylase RlmE/FtsJ (COG0293; EC 2.1.1.166): Glaag_2759 (AEE23698.1, 209 aa)
- RlmF, 23S rRNA A1618 N6-methylase RlmF (COG3129; EC 2.1.1.181): Glaag_2746 (AEE23685.1, 312 aa)
- RlmH, 23S rRNA pseudoU1915 N3-methylase RlmH (COG1576; EC 2.1.1.177): Glaag_2769 (AEE23708.1, 156 aa)
- RlmJ, 23S rRNA A2030 N6-methylase RlmJ (COG2961; EC 2.1.1.266): Glaag_2229 (AEE23174.1, 293 aa)
- RlmK, 23S rRNA G2069 N7-methylase RlmK or C1962 C5-methylase RlmI (COG1092; EC 2.1.1.264): Glaag_2097 (AEE23042.1, 395 aa), Glaag_2249 (AEE23194.1, 701 aa)
- RlmL, 23S rRNA G2445 N2-methylase RlmL (COG0116; EC 2.1.1.173): Glaag_2249 (AEE23194.1, 701 aa)
- RlmM, 23S rRNA C2498 (ribose-2'-O)-methylase RlmM (COG2933; EC 2.1.1.186): Glaag_2062 (AEE23007.1, 356 aa)
- RlmN, 23S rRNA A2503 and tRNA A37 adenine C2-methylase RlmN (COG0820; EC 2.1.1.192): Glaag_1203 (AEE22164.1, 380 aa)
- RluA, 23S rRNA- or tRNA-specific pseudouridine synthase RluA (COG0564; EC 5.4.99.28;EC 5.4.99.29): Glaag_1148 (AEE22109.1, 252 aa), Glaag_2134 (AEE23079.1, 318 aa), Glaag_2477 (AEE23419.1, 563 aa), Glaag_2702 (AEE23642.1, 233 aa), Glaag_3032 (AEE23966.1, 236 aa), Glaag_3065 (AEE23999.1, 327 aa), Glaag_3809 (AEE24736.1, 218 aa)
- YhaM, 23S rRNA maturation 3'-5' exoribonuclease YhaM (COG3481): Glaag_0417 (AEE21382.1, 299 aa)
Not found in this genome: RlhA (COG0826), MrnC (COG1939)
